ABC transporters - Ferrigenium kumadai
KEGG pathway fku02010
Organism: Ferrigenium kumadai (Prokaryotes > Bacteria > Betaproteobacteria > Ferrigenium)
Genes are placed on KEGG's reference pathway by orthology. The organism may not use every step.
Class: Environmental Information Processing > Membrane transport

The ATP-binding cassette (ABC) transporters form one of the largest known protein families, and are widespread in bacteria, archaea, and eukaryotes. They couple ATP hydrolysis to active transport of a wide variety of substrates such as ions, sugars, lipids, sterols, peptides, proteins, and drugs. The structure of a prokaryotic ABC transporter usually consists of three components; typically two integral membrane proteins each having six transmembrane segments, two peripheral proteins that bind and hydrolyze ATP, and a periplasmic (or lipoprotein) substrate-binding protein. Many of the genes for the three components form operons as in fact observed in many bacterial and archaeal genomes. On the other hand, in a typical eukaryotic ABC transporter, the membrane spanning protein and the ATP-binding protein are fused, forming a multi-domain protein with the membrane-spanning domain (MSD) and the nucleotide-binding domain (NBD).

[Interactions and regulation (reference wiring, genes placed by orthology)]
- Sulfate/Thiosulfate is linked to the complex of cysA2 + cysW + FGKAn22_21820 [cysU] + sbp (relation type not given).
- Orthophosphate is linked to the complex of pstB2 + pstA + pstC + pstS (relation type not given).
- Orthophosphoric monoester is linked to the complex of phnC1 + FGKAn22_01820 [phnE]/FGKAn22_01830 [phnE] + FGKAn22_01800 [phnD] (relation type not given).
- Alkanesulfonate is linked to the complex of ssuB + FGKAn22_22020 [ssuC]/FGKAn22_22030 [ssuC] + FGKAn22_22010 [ssuA] (relation type not given).
- Spermidine/Putrescine is linked to the complex of potA2 + potB + potC + potD (relation type not given).
- Molybdate is linked to the complex of modC + modB + modA/FGKAn22_14130 [modA] (relation type not given).
- Phospholipid is linked to the complex of FGKAn22_02520 [mlaF] group (FGKAn22_02520 [mlaF], FGKAn22_06140 [mlaF], FGKAn22_11760 [mlaF], FGKAn22_18850 [mlaF]) + FGKAn22_06130 [mlaE]/FGKAn22_11750 [mlaE]/FGKAn22_18840 [mlaE] + FGKAn22_18820 [mlaC] + FGKAn22_06150 [mlaD]/FGKAn22_11770 [mlaD]/FGKAn22_18830 [mlaD] + FGKAn22_18810 [mlaB] (relation type not given).
- sn-Glycerol 3-phosphate is linked to FGKAn22_16290 [ugpB] (relation type not given).

[Genes]
- sbp (FGKAn22_21840): sulfate-binding protein [K02048]
- FGKAn22_22070: sulfate transporter subunit [K23163]
- FGKAn22_21820: sulfate ABC transporter permease [K02046]
- cysW (FGKAn22_21810): sulfate ABC transporter permease subunit CysW [K02047]
- cysA2 (FGKAn22_21800): sulfate/thiosulfate import ATP-binding protein CysA 2 [K02045; EC 7.3.2.3]
- FGKAn22_22010: sulfate ester-binding protein [K15553]
- FGKAn22_22020: hypothetical protein [K15554]
- FGKAn22_22030: hypothetical protein [K15554]
- ssuB (FGKAn22_22040): sulfonate ABC transporter ATP-binding protein [K15555; EC 7.6.2.14]
- modA (FGKAn22_10780): molybdate-binding periplasmic protein ModA [K02020]
- FGKAn22_14130: molybdate ABC transporter substrate-binding protein [K02020]
- modB (FGKAn22_10790): molybdenum transporter ModB [K02018]
- modC (FGKAn22_10800): molybdenum import ATP-binding protein ModC [K02017; EC 7.3.2.5]
- potD (FGKAn22_02280): polyamine transporter PotD [K11069]
- potC (FGKAn22_02270): polyamine transporter PotC [K11070]
- potB (FGKAn22_02260): polyamine transporter PotB [K11071]
- potA2 (FGKAn22_02250): spermidine/putrescine import ATP-binding protein PotA 2 [K11072; EC 7.6.2.11]
- FGKAn22_18820: hypothetical protein [K07323]
- FGKAn22_06150: mce related protein [K02067]
- FGKAn22_11770: ABC transporter substrate-binding protein [K02067]
- FGKAn22_18830: outer membrane lipid asymmetry maintenance protein MlaD [K02067]
- FGKAn22_06130: putative ABC transporter permease protein [K02066]
- FGKAn22_11750: ABC transporter permease [K02066]
- FGKAn22_18840: membrane protein [K02066]
- FGKAn22_18810: hypothetical protein [K07122]
- FGKAn22_02520: ABC transporter ATP-binding protein [K02065]
- FGKAn22_06140: hypothetical protein [K02065]
- FGKAn22_11760: ABC transporter ATP-binding protein [K02065]
- FGKAn22_18850: ABC transporter ATP-binding protein [K02065]
- FGKAn22_16290: ABC transporter substrate-binding protein [K05813]
- pstS (FGKAn22_07130): phosphate-binding protein PstS [K02040]
- pstC (FGKAn22_07120): phosphate transport system permease protein [K02037]
- pstA (FGKAn22_07110): phosphate transport system permease protein PstA [K02038]
- pstB2 (FGKAn22_07100): phosphate import ATP-binding protein PstB 2 [K02036; EC 7.3.2.1]
- FGKAn22_01800: putative selenate ABC transporter substrate-binding protein [K02044]
- FGKAn22_01820: ABC transporter permease [K02042]
- FGKAn22_01830: phosphonate ABC transporter, permease protein PhnE [K02042]
- phnC1 (FGKAn22_01810): phosphonates import ATP-binding protein PhnC 1 [K02041; EC 7.3.2.2]
- FGKAn22_15620: ABC transporter substrate-binding protein [K13893]
